Coenzyme metabolism > tetrahydrofolate metabolism > tetrahydrofolate deformylase (PURU)
Gossypium hirsutum, MapMan bin assignment (PLAZA 5.0)

Identifier: 7.5.9
Parent bin: Coenzyme metabolism > tetrahydrofolate metabolism

Genes assigned to this bin (4):
- Gohir.D03G163400
- Gohir.D08G187500
- Gohir.A08G169100
- Gohir.A03G007600
